Gene set: HTH-ARAC
Species: Glycine max
Database: PlantGSEA
Description: HTH-ARAC Transcription Factor Gene Family

Genes (12):
- Glyma06g07880
- Glyma12g30670
- Glyma09g32470
- Glyma07g09310
- Glyma13g29910
- Glyma17g05280
- Glyma11g19420
- Glyma04g07810
- Glyma04g04460
- Glyma18g53910
- Glyma02g47980
- Glyma14g00600
